Organism: Chara braunii
Source: MapMan bin assignment (PLAZA 5.0)

Genes assigned to this bin (1):
- CBR_g24409

MapMan bin: RNA processing > messenger ribonucleoparticle (mRNP) export > TREX/THO mRNP trafficking complex > THO subcomplex > component THOC5
Identifier: 16.10.1.1.4
Parent bin: RNA processing > messenger ribonucleoparticle (mRNP) export > TREX/THO mRNP trafficking complex > THO subcomplex
